Organism: Escherichia coli E24377A
Category: Metabolite Pathway / Metabolic
Propagated by homology from SMP0002121

Compounds and other labels in the diagram:
a [phospholipid] cyclopropane fatty acid; a [phospholipid] olefinic fatty acid; Hydrogen Ion; S-Adenosylhomocysteine; S-Adenosylmethionine

Description:
Cyclopropane fatty acids (CFA) are synthesized by the modification of an unsaturated bond of acyl chains of phospholipid bilayers by methylenation via cyclopropane fatty acyl phospholipid synthase. CFA phospholipid synthase is a unique enzyme in that it acts on the nonpolar part of the phospholipids. The bond that is modified is about nine to eleven carbon atoms from the glycerol backbone. S-adenosyl-L-methionine donates a methylene group to the cis double bond of the unsaturated fatty acid. CFA synthase acts on phosphatidylethanolamine, phosphatidylglycerol and phosphatidylcholine. Cyclopropane fatty acids in the cytoplasmic membrane protect cells from ethanol, high osmotic pressure and other environmental stressors.

References:
PMID 1445840, PMID 9097039, PMID 9278503

Pathway: Cyclopropane Fatty Acid (CFA) Biosynthesis (SMP0328500, PW334189)